A KEGG organism pathway
Organism: Streptomyces qaidamensis (Prokaryotes > Bacteria > Actinomycetota > Streptomyces)
Derived from the reference map by orthology, which does not show that the pathway is active here.

Reactions
* 3-Cyano-L-alanine => gamma-Glutamyl-beta-cyanoalanine. 3-Cyano-L-alanine + L-Glutamate <=> gamma-Glutamyl-beta-cyanoalanine + H2O (R03970, EC 2.3.2.2). Catalysed by gamma-glutamyltranspeptidase / glutathione hydrolase: A4E84_33035, A4E84_33105.
* 3-Aminopropiononitrile => gamma-Glutamyl-beta-aminopropiononitrile. 3-Aminopropiononitrile + L-Glutamate <=> gamma-Glutamyl-beta-aminopropiononitrile + H2O (R03971, EC 2.3.2.2). Catalysed by gamma-glutamyltranspeptidase / glutathione hydrolase: A4E84_33035, A4E84_33105.
* Dhurrin => (S)-4-Hydroxymandelonitrile. Dhurrin + H2O <=> (S)-4-Hydroxymandelonitrile + beta-D-Glucose (R10035, EC 3.2.1.21). Catalysed by beta-glucosidase: A4E84_12475, A4E84_29020; beta-glucosidase: A4E84_13255, A4E84_14770, A4E84_32965, A4E84_38660.
* Glycine <=> L-Serine. 5,10-Methylenetetrahydrofolate + Glycine + H2O <=> Tetrahydrofolate + L-Serine (R00945, EC 2.1.2.1). Catalysed by glycine hydroxymethyltransferase: A4E84_25030, A4E84_27390, A4E84_27970, A4E84_39345.
* Prunasin => Mandelonitrile. Prunasin + H2O <=> Mandelonitrile + D-Glucose (R02558, EC 3.2.1.21). Catalysed by beta-glucosidase: A4E84_12475, A4E84_29020; beta-glucosidase: A4E84_13255, A4E84_14770, A4E84_32965, A4E84_38660.
* Amygdalin => Prunasin. Prunasin + D-Glucose <=> Amygdalin + H2O (R02985, EC 3.2.1.21). Catalysed by beta-glucosidase: A4E84_12475, A4E84_29020; beta-glucosidase: A4E84_13255, A4E84_14770, A4E84_32965, A4E84_38660.
* Lotaustralin => (2R)-2-Hydroxy-2-methylbutanenitrile. Lotaustralin + H2O <=> (2R)-2-Hydroxy-2-methylbutanenitrile + beta-D-Glucose (R10039, EC 3.2.1.21). Catalysed by beta-glucosidase: A4E84_12475, A4E84_29020; beta-glucosidase: A4E84_13255, A4E84_14770, A4E84_32965, A4E84_38660.
* Linamarin => Acetone cyanohydrin. Linamarin + H2O <=> Acetone cyanohydrin + beta-D-Glucose (R10040, EC 3.2.1.21). Catalysed by beta-glucosidase: A4E84_12475, A4E84_29020; beta-glucosidase: A4E84_13255, A4E84_14770, A4E84_32965, A4E84_38660.

This pathway is Cyanoamino acid metabolism - Streptomyces qaidamensis.
KEGG pathway stsi00460
Class: Metabolism > Metabolism of other amino acids
